RNA processing > pre-mRNA splicing > U2-type-intron-specific major spliceosome > U1 small nuclear ribonucleoprotein particle (snRNP) > protein factor (U1A)
Trifolium pratense, MapMan bin assignment (PLAZA 5.0)

Identifier: 16.2.1.1.2
Parent bin: RNA processing > pre-mRNA splicing > U2-type-intron-specific major spliceosome > U1 small nuclear ribonucleoprotein particle (snRNP)

Genes assigned to this bin (1):
- TPR.G9641
